A KEGG organism pathway
Organism: Schleiferilactobacillus harbinensis (Prokaryotes > Bacteria > Bacilli > Schleiferilactobacillus)
Genes are placed on KEGG's reference pathway by orthology. The organism may not use every step.

Reactions:
Pyruvate => (S)-2-Acetolactate. (S)-2-Acetolactate + CO2 <=> 2 Pyruvate (R00226, EC 2.2.1.6). Catalysed by acetolactate synthase I/II/III large subunit: D1010_17045, alsS (D1010_01925).
(S)-2-Acetolactate => (R)-Acetoin. (S)-2-Acetolactate <=> (R)-Acetoin + CO2 (R02948, EC 4.1.1.5). Catalysed by acetolactate decarboxylase: budA (D1010_01920).

Name of this pathway: C5-Branched dibasic acid metabolism - Schleiferilactobacillus harbinensis
KEGG pathway lhb00660
Class: Metabolism > Carbohydrate metabolism
